Organism: Carpinus fangiana
Source: MapMan bin assignment (PLAZA 5.0)

Genes assigned to this bin (2):
- Cfa019297
- Cfa024147

MapMan bin: Coenzyme metabolism > iron-sulfur cluster assembly machinery > mitochondrial ISC system > assembly phase > assembly factor (ISD11)
Identifier: 7.11.2.1.4
Parent bin: Coenzyme metabolism > iron-sulfur cluster assembly machinery > mitochondrial ISC system > assembly phase
